# Quorum sensing - Chitinophaga oryzae
KEGG pathway coy02024
Organism: Chitinophaga oryzae (Prokaryotes > Bacteria > Bacteroidota > Chitinophaga)
The steps and any description are KEGG's general ones. This genome's genes are matched to them by orthology.
Class: Cellular Processes > Cellular community - prokaryotes

Quorum sensing (QS) is a regulatory system that allows bacteria to share information about cell density and adjust gene expression accordingly. All QS bacteria produce and release chemical signal molecules called autoinducers (AIs) that increase in concentration as a function of cell density. The most commonly studied AIs belong to one of the following three categories: acylated homoserine lactones, also referred to as AI-1, used by Gram-negative bacteria; peptide signals, used by Gram-positive bacteria; and AI-2, used by both Gram-negative and Gram-positive bacteria. QS can be divided into at least 4 steps: production of AIs by the bacterial cell; release of AIs, either actively or passively, into the surrounding environment; recognition of AIs by specific receptors; and leading to changes in gene regulation once they exceed a threshold concentration. The processes controlled by QS include virulence, competence, conjugation, antibiotic production, motility, sporulation, and biofilm formation.

[Genes]
  HF329_19800: anthranilate synthase component I family protein [K01657; EC 4.1.3.27]
  HF329_19795: aminodeoxychorismate/anthranilate synthase component II [K01658; EC 4.1.3.27]
  HF329_06230: AMP-binding protein [K18000; EC 6.2.1.32]
  HF329_06225: beta-ketoacyl-ACP synthase 3 [K18003; EC 2.3.1.262]
  HF329_06220: MBL fold metallo-hydrolase [K20257; EC 3.1.2.32]
  HF329_07450: tail fiber protein [K20269]
  HF329_11225: ABC transporter substrate-binding protein [K01999]
  HF329_10875: long-chain fatty acid--CoA ligase [K01897; EC 6.2.1.3]
  HF329_23200: long-chain fatty acid--CoA ligase [K01897; EC 6.2.1.3]
  HF329_21210: Crp/Fnr family transcriptional regulator [K10914]
  HF329_17085: beta-mannosidase [K01218; EC 3.2.1.78]
  ribD (HF329_18795): bifunctional diaminohydroxyphosphoribosylaminopyrimidine deaminase/5-amino-6-(5-phosphoribosylamino)uracil reductase RibD [K11752; EC 3.5.4.26, 1.1.1.193]
  HF329_14870: thiol-activated cytolysin family protein [K11031]
  HF329_08775: ABC transporter substrate-binding protein [K02035]
  HF329_08025: ABC transporter permease [K02033]
  HF329_23855: ABC transporter permease [K02034]
  HF329_21485: ABC transporter ATP-binding protein [K02031, K02032]
  yidC (HF329_31330): membrane protein insertase YidC [K03217]
  secDF (HF329_16230): protein translocase subunit SecDF [K12257]
  secE (HF329_20320): preprotein translocase subunit SecE [K03073]
  secG (HF329_01075): preprotein translocase subunit SecG [K03075]
  secY (HF329_20785): preprotein translocase subunit SecY [K03076]
  yajC (HF329_16215): preprotein translocase subunit YajC [K03210]
  secA (HF329_28460): preprotein translocase subunit SecA [K03070; EC 7.4.2.8]
  ftsY (HF329_02790): signal recognition particle-docking protein FtsY [K03110]
  ffh (HF329_22375): signal recognition particle protein [K03106; EC 3.6.5.4]
  HF329_01375: phospholipase C, phosphocholine-specific [K01114; EC 3.1.4.3]
  HF329_06015: phospholipase C, phosphocholine-specific [K01114; EC 3.1.4.3]
  HF329_18630: phospholipase C, phosphocholine-specific [K01114; EC 3.1.4.3]
  HF329_03460: lantibiotic dehydratase [K20483; EC 3.13.2.4]
  HF329_14570: lantibiotic dehydratase [K20483; EC 3.13.2.4]
  HF329_03480: lanthionine synthetase C family protein [K20484; EC 3.13.2.4]
  HF329_14575: hypothetical protein [K20484; EC 3.13.2.4]
  HF329_17130: lanthionine synthetase C family protein [K20484; EC 3.13.2.4]

[Compounds on the reference map, across all species]
Oxygen; Orthophosphate; Sulfate; Succinate semialdehyde; 4-Aminobutanoate; L-Noradrenaline; L-Adrenaline; L-Fucose; N-Butyryl-L-homoserine lactone; N-(3-Oxooctanoyl)homoserine lactone; N-Heptanoylhomoserine lactone; N-(3-Hydroxy-7-cis-tetradecenoyl)homoserine lactone; 2-Heptyl-3-hydroxy-quinolone; AI-2; 3',5'-Cyclic diGMP; CAI-1; N-Acyl-L-homoserine lactone; cis-11-Methyl-2-dodecenoic acid; 2-Heptyl-4(1H)-quinolone; N-(4-Coumaroyl)-L-homoserine lactone; (4S)-4-Hydroxy-5-phosphooxypentane-2,3-dione; N-(3-Hydroxybutanoyl)-L-homoserine lactone; N-Hexanoyl-L-homoserine lactone; N-(3-Oxohexanoyl)-L-homoserine lactone; N-Octanoyl-L-homoserine lactone; N-3-Hydroxyoctanoyl-L-homoserine lactone; N-3-Oxo-dodecanoyl-L-homoserine lactone; cis-2-Dodecenoic acid; AIP-1; CSP; CSP; Blp; SHP2; SHP3; cCF10; iCF10; cAD1; iAD1; ComX pheromone; PhrA pentapeptide; PhrC pentapeptide; PhrE pentapeptide; PhrF pentapeptide; PhrG pentapeptide; PhrH pentapeptide; PhrK pentapeptide; NprX peptide; PapR peptide; AIP-2; AIP-3; AIP-4; AgrD peptide; AgrD1 peptide; GBAP; R-THMF

[Related pathways]
  Phenazine biosynthesis; Flagellar assembly
